L-tyrosine biosynthesis in Streptomyces bungoensis

Class: Amino-acid biosynthesis. Proteins placed by automatic annotation (unreviewed entries).

Sub-pathway: (4-hydroxyphenyl)pyruvate from prephenate (NAD(+) route)
Step 1 of 1: prephenate dehydrogenase (EC 1.3.1.12). Genes: AQJ66_15995 (A0A101T226)
  prephenate + NAD(+) = 3-(4-hydroxyphenyl)pyruvate + CO2 + NADH [RHEA:13869]
